Valine, leucine, and isoleucine metabolism in Sphingobacterium mizutaii DSM 11724
Subsystem of EMBL GEMs Sphingobacterium mizutaii DSM 11724, a genome-scale metabolic model of Sphingobacterium mizutaii DSM 11724. It holds 21 reactions and 17 genes.
The model file names no subsystems; reactions are grouped by the subsystem or pathway that their identifiers have in BiGG, VMH, KEGG or MetaCyc, so a group may be only a fragment of its pathway.

reaction | equation | compartment | EC | gene rule | PMID
3-hydroxyisobutyryl-CoA hydrolase | H2O + (S)-3-Hydroxyisobutyryl-CoA -> CoA + H+ + 3-Hydroxy-2-methylpropanoate | cytosol | 3.1.2.4 | - | -
Acyl CoA dehydrogenase  isobutyryl CoA | O2 + 2 Isobutyryl-CoA -> 2 H2O + 2 2-Methylprop-2-enoyl-CoA | cytosol | 1.3.99.2 | CKW03_RS20150 or CKW03_RS17060 | -
Dihydroxy-acid dehydratase (2,3-dihydroxy-3-methylbutanoate) | (R)-2,3-Dihydroxy-3-methylbutanoate -> 3-Methyl-2-oxobutanoate + H2O | cytosol | 4.2.1.9 | CKW03_RS06870 or ilvD | -
2-isopropylmalate synthase | 3-Methyl-2-oxobutanoate + Acetyl-CoA + H2O -> 3-Carboxy-3-hydroxy-4-methylpentanoate + CoA + H+ | cytosol | 2.3.3.13 | CKW03_RS16100 | -
2-isopropylmalate hydratase | 2-Isopropylmaleate + H2O <-> 3-Carboxy-3-hydroxy-4-methylpentanoate | cytosol | 4.2.1.33 | leuC and leuD | -
Valine dehydrogenase | H2O + NAD+ + L-Valine <-> 3-Methyl-2-oxobutanoate + H+ + NADH + Ammonium | cytosol | 1.4.1.23, 1.4.1.9 | CKW03_RS14300 | -
Valine transaminase | 2-Oxoglutarate + L-Valine <-> 3-Methyl-2-oxobutanoate + L-Glutamate | cytosol | 2.6.1.6 | CKW03_RS16045 or CKW03_RS02810 | -
Valine-pyruvate aminotransferase | 3-Methyl-2-oxobutanoate + L-Alanine -> Pyruvate + L-Valine | cytosol | 2.6.1.66 | pdxR | -
2-aceto-2-hydroxybutanoate synthase | 2-Oxobutanoate + H+ + Pyruvate -> (S)-2-Aceto-2-hydroxybutanoate + CO2 | cytosol | 2.2.1.6 | ilvB and ilvN | -
Ketol-acid reductoisomerase (2-Acetolactate) | (S)-2-Aceto-2-hydroxybutanoate + H+ + NADPH <-> (R)-2,3-Dihydroxy-3-methylpentanoate + NADP+ | cytosol | 1.1.1.86 | ilvC | -
Dihydroxy-acid dehydratase (2,3-dihydroxy-3-methylpentanoate) | (R)-2,3-Dihydroxy-3-methylpentanoate -> (S)-3-Methyl-2-oxopentanoate + H2O | cytosol | 4.2.1.9 | CKW03_RS06870 or ilvD | -
Isoleucine transaminase | 2-Oxoglutarate + L-Isoleucine <-> (S)-3-Methyl-2-oxopentanoate + L-Glutamate | cytosol | 2.6.1.42 | CKW03_RS16045 or CKW03_RS02810 | -
Leucine transaminase | 2-Oxoglutarate + L-Leucine <-> 4-Methyl-2-oxopentanoate + L-Glutamate | cytosol | 2.6.1.67 | CKW03_RS02810 | -
Leucine transaminase (irreversible) | 4-Methyl-2-oxopentanoate + L-Glutamate -> 2-Oxoglutarate + L-Leucine | cytosol | 2.6.1.67 | CKW03_RS16045 | -
L leucine dehydrogenase | H2O + L-Leucine + NAD+ <-> 4-Methyl-2-oxopentanoate + H+ + NADH + Ammonium | cytosol | 1.4.1.9 | CKW03_RS14300 | -
Acetolactate synthase | H+ + 2 Pyruvate -> (S)-2-Acetolactate + CO2 | cytosol | 2.2.1.6 | ilvB and ilvN | -
Ketol-acid reductoisomerase (2,3-dihydroxy-3-methylbutanoate) | (R)-2,3-Dihydroxy-3-methylbutanoate + NADP+ <-> (S)-2-Acetolactate + H+ + NADPH | cytosol | 1.1.1.86 | ilvC | -
3-isopropylmalate dehydrogenase | 3-Carboxy-2-hydroxy-4-methylpentanoate + NAD+ -> 3-Carboxy-4-methyl-2-oxopentanoate + H+ + NADH | cytosol | 1.1.1.85 | leuB | -
2-Oxo-4-methyl-3-carboxypentanoate decarboxylation | 3-Carboxy-4-methyl-2-oxopentanoate + H+ -> 4-Methyl-2-oxopentanoate + CO2 | cytosol | 1.1.1.85 | none (spontaneous) | -
3-isopropylmalate dehydratase | 3-Carboxy-2-hydroxy-4-methylpentanoate <-> 2-Isopropylmaleate + H2O | cytosol | 4.2.1.33 | leuC and leuD | -
L-threonine deaminase | L-Threonine -> 2-Oxobutanoate + Ammonium | cytosol | 4.3.1.19 | ilvA or CKW03_RS01735 | -